Cell wall biosynthesis in Acinetobacter pittii WC 136
Subsystem of AGORA2 Acinetobacter pittii WC 136, a genome-scale metabolic model of Acinetobacter pittii WC 136, version 2.01. It holds 34 reactions and 23 genes.

1. Ethanolamine ammonia-lyase, EC 4.3.1.7
   Ethanolamine → Acetaldehyde + Ammonium  (cytosol)
   Genes: Acinetobacter_pittii_WC_136__.RAST.CDS.2792 or Acinetobacter_pittii_WC_136__.RAST.CDS.2793

2. glucosamine-1-phosphate N-acetyltransferase, EC 2.3.1.157
   Acetyl-CoA + D-Glucosamine 1-phosphate → N-Acetyl-D-glucosamine 1-phosphate + Coenzyme A + proton  (cytosol)
   Genes: 903916.3.2702_5_4.peg

3. glutamine synthetase (uaaAgld), EC 6.3.1.2
   ATP + Ammonium + Undecaprenyl-diphospho-N-acetylmuramoyl-(N-acetylglucosamine)-L-alanyl-D-glutamyl-L-lysyl-D-alanyl-D-alanine → ADP + proton + hydrogenphosphate + Undecaprenyl-diphospho-N-acetylmuramoyl-(N-acetylglucosamine)-L-alanyl-D-glutaminyl-L-lysyl-D-alanyl-D-alanine  (cytosol)
   Genes: Acinetobacter_pittii_WC_136__.RAST.CDS.2672

4. 3-hydroxybutyryl-CoA dehydrogenase, EC 1.1.1.157
   3-hydroxyadipyl-CoA + Nicotinamide adenine dinucleotide → 2 proton + Nicotinamide adenine dinucleotide - reduced + 3-Oxoadipyl-CoA  (cytosol)

5. Hexadecanoyl(palmitoyl)-glycerol-3-phosphate O-acyltransferase
   Glycerol 3-phosphate + fa6coa,Iso-C16:0 CoA Isohexadecanoyl-CoA ⇌ 1-hexadecanoyl-sn-glycerol 3-phosphate + Coenzyme A  (cytosol)
   Genes: Acinetobacter_pittii_WC_136__.RAST.CDS.1562

6. phosphoglucosamine mutase, EC 5.4.2.10
   D-Glucosamine 1-phosphate ⇌ D-Glucosamine 6-phosphate  (cytosol)
   Genes: 903916.3.3810_3.peg

7. Polyglycerol-phosphate alpha-glucosyltransferase
   Prenol-45n teichoic acid + 45 UDPglucose ⇌ 45 proton + Prenol-45n teichoic acid-glucose substituted + 45 UDP  (cytosol)
   Genes: Acinetobacter_pittii_WC_136__.RAST.CDS.2343 or Acinetobacter_pittii_WC_136__.RAST.CDS.1021 or Acinetobacter_pittii_WC_136__.RAST.CDS.1884 or Acinetobacter_pittii_WC_136__.RAST.CDS.2341 or Acinetobacter_pittii_WC_136__.RAST.CDS.1270

8. Stearoyl-glycerol-3-phosphate O-acyltransferase
   Glycerol 3-phosphate + Stearoyl-CoA (n-C18:0CoA) → 1-octadecanoyl-sn-glycerol 3-phosphate + Coenzyme A  (cytosol)
   Genes: Acinetobacter_pittii_WC_136__.RAST.CDS.1562

9. Tetradecanoyl-CoA(myristoyl)-glycerol-3-phosphate O-acyltransferase
   Glycerol 3-phosphate + Tetradecanoyl-CoA (n-C14:0CoA) ⇌ 1-tetradecanoyl-sn-glycerol 3-phosphate + Coenzyme A  (cytosol)
   Genes: Acinetobacter_pittii_WC_136__.RAST.CDS.1562

10. DTDP-4-Dehydrorhamnose 3, 5-Epimerase, EC 5.1.3.13
   dTDP-4-dehydro-6-deoxy-alpha-D-glucose(2-) → dTDP-4-dehydro-6-deoxy-L-mannose(2-)  (cytosol)
   Genes: Acinetobacter_pittii_WC_136__.RAST.CDS.3399

11. Myristoyl-lipoteichoic acid synthesis n=24 linked glucose substituted
   Myristoyllipoteichoic acid (n=24), linked, unsubstituted + 24 UDPglucose ⇌ 24 proton + Myristoyllipoteichoic acid (n=24), linked, glucose substituted + 24 UDP  (cytosol)
   Genes: Acinetobacter_pittii_WC_136__.RAST.CDS.2343 or Acinetobacter_pittii_WC_136__.RAST.CDS.1270 or Acinetobacter_pittii_WC_136__.RAST.CDS.2341 or Acinetobacter_pittii_WC_136__.RAST.CDS.1884 or Acinetobacter_pittii_WC_136__.RAST.CDS.1021

12. Palmitoyl-lipoteichoic acid synthesis n=24 linked glucose substituted
   Palmitoyllipoteichoic acid (n=24), linked, unsubstituted + 24 UDPglucose ⇌ 24 proton + Palmitoyllipoteichoic acid (n=24), linked, glucose substituted + 24 UDP  (cytosol)
   Genes: Acinetobacter_pittii_WC_136__.RAST.CDS.1270 or Acinetobacter_pittii_WC_136__.RAST.CDS.2341 or Acinetobacter_pittii_WC_136__.RAST.CDS.1884 or Acinetobacter_pittii_WC_136__.RAST.CDS.1021 or Acinetobacter_pittii_WC_136__.RAST.CDS.2343

13. Stearoyl-lipoteichoic acsd synthesis n=24 linked glucose substituted
   Stearoyllipoteichoic acid (n=24), linked, unsubstituted + 24 UDPglucose ⇌ 24 proton + Stearoyllipoteichoic acid (n=24), linked, glucose substituted + 24 UDP  (cytosol)
   Genes: Acinetobacter_pittii_WC_136__.RAST.CDS.2343 or Acinetobacter_pittii_WC_136__.RAST.CDS.1021 or Acinetobacter_pittii_WC_136__.RAST.CDS.1884 or Acinetobacter_pittii_WC_136__.RAST.CDS.2341 or Acinetobacter_pittii_WC_136__.RAST.CDS.1270

14. Anteisopentadecanoyl-lipoteichoic acid synthesis n=24 linked glucose substituted
   Anteisopentadecanoyllipoteichoic acid (n=24), linked, unsubstituted + 24 UDPglucose ⇌ Anteisopentadecanoyllipoteichoic acid (n=24), linked, glucose substituted + 24 proton + 24 UDP  (cytosol)
   Genes: Acinetobacter_pittii_WC_136__.RAST.CDS.2343 or Acinetobacter_pittii_WC_136__.RAST.CDS.1884 or Acinetobacter_pittii_WC_136__.RAST.CDS.1021 or Acinetobacter_pittii_WC_136__.RAST.CDS.1270 or Acinetobacter_pittii_WC_136__.RAST.CDS.2341

15. Anteisoheptadecanoyl-lipoteichoic acid synthesis n=24 linked glucose substituted
   Anteisoheptadecanoyllipoteichoic acid (n=24), linked, unsubstituted + 24 UDPglucose ⇌ Anteisoheptadecanoyllipoteichoic acid (n=24), linked, glucose substituted + 24 proton + 24 UDP  (cytosol)
   Genes: Acinetobacter_pittii_WC_136__.RAST.CDS.2343 or Acinetobacter_pittii_WC_136__.RAST.CDS.2341 or Acinetobacter_pittii_WC_136__.RAST.CDS.1270 or Acinetobacter_pittii_WC_136__.RAST.CDS.1021 or Acinetobacter_pittii_WC_136__.RAST.CDS.1884

16. Isotetradecanoyl-lipoteichoic acid synthesis n=24 linked glucose substituted
   Isotetradecanoyllipoteichoic acid (n=24), linked, unsubstituted + 24 UDPglucose ⇌ 24 proton + Isotetradecanoyllipoteichoic acid (n=24), linked, glucose substituted + 24 UDP  (cytosol)
   Genes: Acinetobacter_pittii_WC_136__.RAST.CDS.1021 or Acinetobacter_pittii_WC_136__.RAST.CDS.1884 or Acinetobacter_pittii_WC_136__.RAST.CDS.2341 or Acinetobacter_pittii_WC_136__.RAST.CDS.1270 or Acinetobacter_pittii_WC_136__.RAST.CDS.2343

17. Isopentadecanoyl-lipoteichoic acid synthesis n=24 linked glucose substituted
   Isopentadecanoyllipoteichoic acid (n=24), linked, unsubstituted + 24 UDPglucose ⇌ 24 proton + Isopentadecanoyllipoteichoic acid (n=24), linked, glucose substituted + 24 UDP  (cytosol)
   Genes: Acinetobacter_pittii_WC_136__.RAST.CDS.2343 or Acinetobacter_pittii_WC_136__.RAST.CDS.1884 or Acinetobacter_pittii_WC_136__.RAST.CDS.1021 or Acinetobacter_pittii_WC_136__.RAST.CDS.1270 or Acinetobacter_pittii_WC_136__.RAST.CDS.2341

18. Isohexadecanoyl-lipoteichoic acid synthesis n=24 linked glucose substituted
   Isohexadecanoyllipoteichoic acid (n=24), linked, unsubstituted + 24 UDPglucose ⇌ 24 proton + Isohexadecanoyllipoteichoic acid (n=24), linked, glucose substituted + 24 UDP  (cytosol)
   Genes: Acinetobacter_pittii_WC_136__.RAST.CDS.1884 or Acinetobacter_pittii_WC_136__.RAST.CDS.1021 or Acinetobacter_pittii_WC_136__.RAST.CDS.1270 or Acinetobacter_pittii_WC_136__.RAST.CDS.2341 or Acinetobacter_pittii_WC_136__.RAST.CDS.2343

19. Isoheptadecanoyl-lipoteichoic acid synthesis n=24 linked glucose substituted
   Isoheptadecanoyllipoteichoic acid (n=24), linked, unsubstituted + 24 UDPglucose ⇌ 24 proton + Isoheptadecanoyllipoteichoic acid (n=24), linked, glucose substituted + 24 UDP  (cytosol)
   Genes: Acinetobacter_pittii_WC_136__.RAST.CDS.1270 or Acinetobacter_pittii_WC_136__.RAST.CDS.2341 or Acinetobacter_pittii_WC_136__.RAST.CDS.1884 or Acinetobacter_pittii_WC_136__.RAST.CDS.1021 or Acinetobacter_pittii_WC_136__.RAST.CDS.2343

20. UDP-N-acetylenolpyruvoylglucosamine reductase, EC 1.1.1.158
   proton + Nicotinamide adenine dinucleotide phosphate - reduced + UDP-N-acetyl-3-O-(1-carboxyvinyl)-D-glucosamine → Nicotinamide adenine dinucleotide phosphate + UDP-N-acetylmuramate  (cytosol)
   Genes: Acinetobacter_pittii_WC_136__.RAST.CDS.827

21. UDP-N-acetylmuramoyl-L-alanine synthetase, EC 6.3.2.8
   L-alanine + ATP + UDP-N-acetylmuramate → ADP + proton + hydrogenphosphate + UDP-N-acetylmuramoyl-L-alanine  (cytosol)
   Genes: Acinetobacter_pittii_WC_136__.RAST.CDS.3899

22. UDP-N-acetylmuramoyl-L-alanyl-D-glutamate synthetase, EC 6.3.2.9
   ATP + D-Glutamate + UDP-N-acetylmuramoyl-L-alanine → ADP + proton + hydrogenphosphate + UDP-N-acetylmuramoyl-L-alanyl-D-glutamate  (cytosol)
   Genes: Acinetobacter_pittii_WC_136__.RAST.CDS.3571

23. UDP-N-acetylmuramoyl-L-alanyl-D-glutamyl-meso-2,6-diaminopimelate synthetase, EC 6.3.2.13
   meso-2,6-Diaminoheptanedioate + ATP + UDP-N-acetylmuramoyl-L-alanyl-D-glutamate → ADP + proton + hydrogenphosphate + UDP-N-acetylmuramoyl-L-alanyl-D-gamma-glutamyl-meso-2,6-diaminopimelate  (cytosol)
   Genes: Acinetobacter_pittii_WC_136__.RAST.CDS.1676

24. UDP-N-acetylmuramoyl-L-alanyl-D-glutamyl-meso-2,6-diaminopimeloyl-D-alanyl-D-alanine synthetase, EC 6.3.2.15
   D-Alanyl-D-alanine + ATP + UDP-N-acetylmuramoyl-L-alanyl-D-gamma-glutamyl-meso-2,6-diaminopimelate → ADP + proton + hydrogenphosphate + UDP-N-acetylmuramoyl-L-alanyl-D-glutamyl-meso-2,6-diaminopimeloyl-D-alanyl-D-alanine  (cytosol)

25. phospho-N-acetylmuramoyl-pentapeptide-transferase (meso-2,6-diaminopimelate), EC 2.7.8.13
   Undecaprenyl phosphate + UDP-N-acetylmuramoyl-L-alanyl-D-glutamyl-meso-2,6-diaminopimeloyl-D-alanyl-D-alanine → Undecaprenyl-diphospho-N-acetylmuramoyl-L-alanyl-D-glutamyl-meso-2,6-diaminopimeloyl-D-alanyl-D-alanine + UMP  (cytosol)
   Genes: Acinetobacter_pittii_WC_136__.RAST.CDS.1674

26. UDP-N-acetylglucosamine-N-acetylmuramyl-(pentapeptide)pyrophosphoryl-undecaprenol N-acetylglucosamine transferase, EC 2.4.1.227
   UDP-N-acetyl-alpha-D-glucosamine(2-) + Undecaprenyl-diphospho-N-acetylmuramoyl-L-alanyl-D-glutamyl-meso-2,6-diaminopimeloyl-D-alanyl-D-alanine → proton + Undecaprenyl-diphospho-N-acetylmuramoyl-(N-acetylglucosamine)-L-ala-D-glu-meso-2,6-diaminopimeloyl-D-ala-D-ala + UDP  (cytosol)
   Genes: Acinetobacter_pittii_WC_136__.RAST.CDS.3898

27. glutamine synthetase (uaagmda), EC 6.3.1.2
   ATP + Ammonium + Undecaprenyl-diphospho-N-acetylmuramoyl-(N-acetylglucosamine)-L-ala-D-glu-meso-2,6-diaminopimeloyl-D-ala-D-ala → ADP + proton + hydrogenphosphate + Undecaprenyl-diphospho-N-acetylmuramoyl-(N-acetylglucosamine)-L-alanyl-D-glutaminyl-meso-2,6-diaminopimeloyl-D-alanyl-D-alanine  (cytosol)
   Genes: Acinetobacter_pittii_WC_136__.RAST.CDS.2672

28. Peptidoglycan subunit synthesis
   Peptidoglycan polymer (n-1 subunits) + proton + Undecaprenyl-diphospho-N-acetylmuramoyl-(N-acetylglucosamine)-L-ala-D-glu-meso-2,6-diaminopimeloyl-D-ala-D-ala → Peptidoglycan polymer (n subunits) + Carbon dioxide + Undecaprenyl diphosphate  (cytosol)
   Genes: Acinetobacter_pittii_WC_136__.RAST.CDS.2306 or Acinetobacter_pittii_WC_136__.RAST.CDS.1671

29. undecaprenyl-diphosphatase, EC 3.6.1.27
   Water + Undecaprenyl diphosphate → proton + hydrogenphosphate + Undecaprenyl phosphate  (cytosol)
   Genes: Acinetobacter_pittii_WC_136__.RAST.CDS.1410

30. phospho-N-acetylmuramoyl-pentapeptide-transferase (gamma-glutamate), EC 2.7.8.13
   UDP-N-acetylmuramoyl-L-alanyl-gamma-D-glutamyl-L-lysyl-D-alanyl-D-alanine + Undecaprenyl phosphate → Undecaprenyl-diphospho-N-acetylmuramoyl-L-alanyl-gamma-D-glutamyl-L-lysyl-D-alanyl-D-alanine + UMP  (cytosol)
   Genes: Acinetobacter_pittii_WC_136__.RAST.CDS.1674

31. UDP-N-acetylglucosamine-N-acetylmuramyl-(pentapeptide)pyrophosphoryl-undecaprenol N-acetylglucosamine transferase, EC 2.4.1.227
   Undecaprenyl-diphospho-N-acetylmuramoyl-L-alanyl-gamma-D-glutamyl-L-lysyl-D-alanyl-D-alanine + UDP-N-acetyl-alpha-D-glucosamine(2-) → proton + Undecaprenyl-diphospho-N-acetylmuramoyl-(N-acetylglucosamine)-L-alanyl-gamma-D-glutamyl-L-lysyl-D-alanyl-D-alanine + UDP  (cytosol)
   Genes: Acinetobacter_pittii_WC_136__.RAST.CDS.3898

32. glutamine synthetase (uaaGgla), EC 6.3.1.2
   ATP + Ammonium + Undecaprenyl-diphospho-N-acetylmuramoyl-(N-acetylglucosamine)-L-alanyl-gamma-D-glutamyl-L-lysyl-D-alanyl-D-alanine → ADP + proton + hydrogenphosphate + Undecaprenyl-diphospho-N-acetylmuramoyl-(N-acetylglucosamine)-L-alanyl-D-isoglutaminyl-L-lysyl-D-alanyl-D-alanine  (cytosol)
   Genes: Acinetobacter_pittii_WC_136__.RAST.CDS.2672

33. Undecaprenyl diphosphate synthase, EC 2.5.1.31
   Farnesyl diphosphate + 8 Isopentenyl diphosphate → 8 Diphosphate + Undecaprenyl diphosphate  (cytosol)
   Genes: Acinetobacter_pittii_WC_136__.RAST.CDS.1109

34. URFGTT, EC 2.1.1.-
   2-Octaprenyl-6-methoxy-1,4-benzoquinone + S-Adenosyl-L-methionine → 2-Octaprenyl-3-methyl-6-methoxy-1,4-benzoquinone + S-Adenosyl-L-homocysteine + proton  (cytosol)
   Genes: 903916.3.708_13.peg

Genes: Acinetobacter_pittii_WC_136__.RAST.CDS.2792, Acinetobacter_pittii_WC_136__.RAST.CDS.2793, 903916.3.2702_5_4.peg, Acinetobacter_pittii_WC_136__.RAST.CDS.2672, Acinetobacter_pittii_WC_136__.RAST.CDS.1562, Acinetobacter_pittii_WC_136__.RAST.CDS.1674, Acinetobacter_pittii_WC_136__.RAST.CDS.2306, Acinetobacter_pittii_WC_136__.RAST.CDS.1671, 903916.3.3810_3.peg, Acinetobacter_pittii_WC_136__.RAST.CDS.2343, Acinetobacter_pittii_WC_136__.RAST.CDS.1021, Acinetobacter_pittii_WC_136__.RAST.CDS.1884, Acinetobacter_pittii_WC_136__.RAST.CDS.2341, Acinetobacter_pittii_WC_136__.RAST.CDS.1270, Acinetobacter_pittii_WC_136__.RAST.CDS.3399, Acinetobacter_pittii_WC_136__.RAST.CDS.1676, Acinetobacter_pittii_WC_136__.RAST.CDS.3898, Acinetobacter_pittii_WC_136__.RAST.CDS.3571, Acinetobacter_pittii_WC_136__.RAST.CDS.3899, Acinetobacter_pittii_WC_136__.RAST.CDS.827, Acinetobacter_pittii_WC_136__.RAST.CDS.1410, Acinetobacter_pittii_WC_136__.RAST.CDS.1109, 903916.3.708_13.peg